Organism: Panacibacter ginsenosidivorans Gsoil1550, genome GCF_007971225.1 (Bacteroidota); 14 of 15 orthologous groups of one pathway present.

- NuoB, NADH:ubiquinone oxidoreductase 20 kD subunit (chain B) or related Fe-S oxidoreductase (COG0377; EC 7.1.1.2): FRZ67_RS03670 (WP_317131461.1, 164 aa), FRZ67_RS17415 (WP_317131463.1, 172 aa)
- NuoD, NADH:ubiquinone oxidoreductase 49 kD subunit (chain D) (COG0649; EC 7.1.1.2): FRZ67_RS03680 (WP_225975500.1, 371 aa), FRZ67_RS17425 (WP_147191614.1, 411 aa)
- NuoK, NADH:ubiquinone oxidoreductase subunit 11 or 4L (chain K) (COG0713; EC 7.1.1.2): FRZ67_RS03700 (WP_147188240.1, 104 aa), FRZ67_RS17465 (WP_147191629.1, 111 aa)
- NuoA, NADH:ubiquinone oxidoreductase subunit 3 (chain A) (COG0838; EC 7.1.1.2): FRZ67_RS03665 (WP_147188236.1, 116 aa), FRZ67_RS17410 (WP_147191608.1, 133 aa)
- NuoJ, NADH:ubiquinone oxidoreductase subunit 6 (chain J) (COG0839; EC 7.1.1.2): FRZ67_RS03695 (WP_147188239.1, 173 aa), FRZ67_RS17460 (WP_147191627.1, 167 aa)
- NuoC, NADH:ubiquinone oxidoreductase 27 kD subunit (chain C) (COG0852; EC 7.1.1.2): FRZ67_RS03675 (WP_225975499.1, 149 aa), FRZ67_RS17420 (WP_147191612.1, 197 aa)
- NuoH, NADH:ubiquinone oxidoreductase subunit 1 (chain H) (COG1005; EC 7.1.1.2): FRZ67_RS03685 (WP_147188238.1, 358 aa), FRZ67_RS17450 (WP_192903881.1, 347 aa)
- NuoN, NADH:ubiquinone oxidoreductase subunit 2 (chain N) (COG1007; EC 7.1.1.2): FRZ67_RS03715 (WP_225975502.1, 470 aa), FRZ67_RS17480 (WP_147191635.1, 464 aa)
- NuoM, NADH:ubiquinone oxidoreductase subunit 4 (chain M) (COG1008; EC 7.1.1.2): FRZ67_RS03710 (WP_147188242.1, 496 aa), FRZ67_RS17475 (WP_147191633.1, 479 aa)
- NuoL, Membrane H+-translocase/NADH:ubiquinone oxidoreductase subunit 5 (chain L)/Multisubunit Na+/H+ antiporter, MnhA subunit (COG1009; EC 7.1.1.2): FRZ67_RS03705 (WP_147188241.1, 643 aa), FRZ67_RS17470 (WP_147191631.1, 634 aa)
- NuoG, NADH dehydrogenase/NADH:ubiquinone oxidoreductase 75 kD subunit (chain G) (COG1034; EC 7.1.1.2): FRZ67_RS17445 (WP_147191623.1, 371 aa)
- NuoI, Formate hydrogenlyase subunit 6/NADH:ubiquinone oxidoreductase 23 kD subunit (chain I) (COG1143; EC 7.1.1.2): FRZ67_RS03690 (WP_225975501.1, 156 aa), FRZ67_RS17455 (WP_147191625.1, 178 aa)
- NuoF, NADH:ubiquinone oxidoreductase, NADH-binding 51 kD subunit (chain F) (COG1894; EC 7.1.1.2): FRZ67_RS17440 (WP_147191621.1, 448 aa)
- NuoE, NADH:ubiquinone oxidoreductase 24 kD subunit (chain E) (COG1905; EC 7.1.1.2): FRZ67_RS17430 (WP_147191616.1, 166 aa)
Not found in this genome: NDUFA12 (COG3761)

Pathway or system: NADH dehydrogenase.
